Gut microbiome atlas model msp_1148: Phenylalanine metabolism
Organism: unclassified Bacteroides (metagenomic species pangenome msp_1148)
6 reactions.
The model file names no subsystems; reactions are grouped by the subsystem or pathway that their identifiers have in BiGG, VMH, KEGG or MetaCyc, so a group may be only a fragment of its pathway.

1. L-Phenylalanine:2-oxoglutarate aminotransferase (rxn00493), EC 2.6.1.1, 2.6.1.1, 2.6.1.9, 2.6.1.5, 2.6.1.57, 2.6.1.58, 2.6.1.9
   2-Oxoglutarate + L-Phenylalanine ⇌ L-Glutamate + Phenylpyruvate  (cytosol)

2. S-Adenosyl-L-methionine:caffeoyl-CoA 3-O-methyltransferase (rxn01426), EC 2.1.1.104
   S-Adenosyl-L-methionine + Caffeoyl-CoA → S-Adenosyl-homocysteine + H+ + Feruloyl-CoA  (cytosol)

3. Phenylglyoxylate:NAD+ oxidoreductase (rxn01772), EC 1.2.1.58
   NAD + CoA + Benzoylformate → NADH + CO2 + Benzoyl-CoA  (cytosol)

4. Phenylacetate:CoA ligase (rxn01842), EC 6.2.1.30
   ATP + CoA + PACT → PPi + AMP + Phenylacetyl-CoA  (cytosol)

5. 3-phenylpropanoate,NADH:oxygen oxidoreductase (2,3-hydroxylating) (rxn04597), EC 1.14.12.19, 1.14.12.-
   NADH + O2 + H+ + Phenylpropanoate → NAD + cis-3-(3-carboxyethyl)-3,5-cyclohexadiene-1,2-diol  (cytosol)

6. trans-Cinnamate,NADH:oxygen oxidoreductase (2,3-hydroxylating) (rxn04598), EC 1.14.12.19, 1.14.12.-
   NADH + O2 + H+ + (E)-Cinnamate → NAD + cis-3-(3-Carboxyethenyl)-3,5-cyclohexadiene-1,2-diol  (cytosol)